# Novobiocin biosynthesis - Geoalkalibacter subterraneus
KEGG pathway gsb00401
Organism: Geoalkalibacter subterraneus (Prokaryotes > Bacteria > Thermodesulfobacteriota > Geoalkalibacter)
Genes are placed on KEGG's reference pathway by orthology. The organism may not use every step.
Class: Metabolism > Biosynthesis of other secondary metabolites

Reactions:
- L-Tyrosine <=> 3-(4-Hydroxyphenyl)pyruvate. L-Tyrosine + 2-Oxoglutarate <=> 3-(4-Hydroxyphenyl)pyruvate + L-Glutamate (R00734, EC 2.6.1.1, 2.6.1.9). Catalysed by histidinol-phosphate aminotransferase: GSUB_00805; aspartate aminotransferase: GSUB_10805.
- Prephenate => 3-(4-Hydroxyphenyl)pyruvate. Prephenate + NAD+ <=> 3-(4-Hydroxyphenyl)pyruvate + CO2 + NADH + H+ (R01728, EC 1.3.1.12). Catalysed by prephenate dehydrogenase: GSUB_10795.
